Pentose phosphate pathway - Roseobacter litoralis
KEGG pathway rli00030
Organism: Roseobacter litoralis (Prokaryotes > Bacteria > Alphaproteobacteria > Roseobacter)
The steps and any description are KEGG's general ones. This genome's genes are matched to them by orthology.
Class: Metabolism > Carbohydrate metabolism

## Pentose phosphate pathway, non-oxidative phase, fructose-6P => ribose-5P (module M00007, complete in this genome)
1) D-Fructose 6-phosphate + D-Glyceraldehyde 3-phosphate <=> D-Erythrose 4-phosphate + D-Xylulose 5-phosphate (R01067, EC 2.2.1.1). Catalysed by transketolase: tktA (RLO149_c014460).
2) D-Erythrose 4-phosphate + D-Fructose 6-phosphate <=> Sedoheptulose 7-phosphate + D-Glyceraldehyde 3-phosphate. Sedoheptulose 7-phosphate + D-Glyceraldehyde 3-phosphate <=> D-Erythrose 4-phosphate + D-Fructose 6-phosphate (R08575, EC 2.2.1.2). Catalysed by transaldolase: RLO149_c012240.
3) Sedoheptulose 7-phosphate + D-Glyceraldehyde 3-phosphate <=> D-Ribose 5-phosphate + D-Xylulose 5-phosphate (R01641, EC 2.2.1.1). Catalysed by transketolase: tktA.
4) D-Xylulose 5-phosphate <=> D-Ribulose 5-phosphate. D-Ribulose 5-phosphate <=> D-Xylulose 5-phosphate (R01529, EC 5.1.3.1). Catalysed by ribulose-phosphate 3-epimerase: cfxE (RLO149_c003000).
5) D-Ribulose 5-phosphate <=> D-Ribose 5-phosphate. D-Ribose 5-phosphate <=> D-Ribulose 5-phosphate (R01056, EC 5.3.1.6). Catalysed by ribose 5-phosphate isomerase A: rpiA (RLO149_c010150).

## Entner-Doudoroff pathway, glucose-6P => glyceraldehyde-3P + pyruvate (module M00008, complete in this genome)
1) beta-D-Glucose 6-phosphate => D-Glucono-1,5-lactone 6-phosphate. beta-D-Glucose 6-phosphate + NADP+ <=> D-Glucono-1,5-lactone 6-phosphate + NADPH + H+ (R02736, EC 1.1.1.363, 1.1.1.49). Catalysed by glucose-6-phosphate 1-dehydrogenase: zwf (RLO149_c018300).
2) D-Glucono-1,5-lactone 6-phosphate => 6-Phospho-D-gluconate. D-Glucono-1,5-lactone 6-phosphate + H2O <=> 6-Phospho-D-gluconate (R02035, EC 3.1.1.31). Catalysed by 6-phosphogluconolactonase: pgl (RLO149_c018310).
3) 6-Phospho-D-gluconate => 2-Dehydro-3-deoxy-6-phospho-D-gluconate. 6-Phospho-D-gluconate <=> 2-Dehydro-3-deoxy-6-phospho-D-gluconate + H2O (R02036, EC 4.2.1.12). Catalysed by phosphogluconate dehydratase: edd (RLO149_c015610).
4) 2-Dehydro-3-deoxy-6-phospho-D-gluconate <=> D-Glyceraldehyde 3-phosphate + Pyruvate (R05605, EC 4.1.2.14). Catalysed by 2-dehydro-3-deoxyphosphogluconate aldolase / (4S)-4-hydroxy-2-oxoglutarate aldolase: kdgA (RLO149_c015620).

## Pentose phosphate pathway (Pentose phosphate cycle) (module M00004, partly present)
1) beta-D-Glucose 6-phosphate => D-Glucono-1,5-lactone 6-phosphate. Reaction R02736 (zwf), as in step 1 of module M00008. Alternatively: beta-D-Glucose 6-phosphate + NAD+ <=> D-Glucono-1,5-lactone 6-phosphate + NADH + H+ (R10907, EC 1.1.1.363). Catalysed by glucose-6-phosphate 1-dehydrogenase: zwf.
2) D-Glucono-1,5-lactone 6-phosphate => 6-Phospho-D-gluconate. Reaction R02035 (pgl), as in step 2 of module M00008.
3) 6-Phospho-D-gluconate => D-Ribulose 5-phosphate. Reaction R01528 or R10221. No gene is listed for this step.
4) D-Ribulose 5-phosphate <=> D-Xylulose 5-phosphate. Reaction R01529 (cfxE), as in step 4 of module M00007.
5) From the product of step 3: D-Ribulose 5-phosphate <=> D-Ribose 5-phosphate. Reaction R01056 (rpiA), as in step 5 of module M00007.
6) D-Ribose 5-phosphate + D-Xylulose 5-phosphate <=> Sedoheptulose 7-phosphate + D-Glyceraldehyde 3-phosphate. Reaction R01641 (tktA), as in step 3 of module M00007.
7) Sedoheptulose 7-phosphate + D-Glyceraldehyde 3-phosphate <=> D-Erythrose 4-phosphate + D-Fructose 6-phosphate. Reaction R08575 (RLO149_c012240), as in step 2 of module M00007.
8) D-Erythrose 4-phosphate + D-Xylulose 5-phosphate <=> D-Fructose 6-phosphate + D-Glyceraldehyde 3-phosphate. Reaction R01067 (tktA), as in step 1 of module M00007.
9) D-Fructose 6-phosphate <=> alpha-D-Glucose 6-phosphate. alpha-D-Glucose 6-phosphate <=> D-Fructose 6-phosphate (R13199, EC 5.3.1.9). Catalysed by glucose-6-phosphate isomerase: pgi (RLO149_c018320).
10) alpha-D-Glucose 6-phosphate <=> beta-D-Glucose 6-phosphate (R02739, EC 5.3.1.9). Catalysed by glucose-6-phosphate isomerase: pgi.

## Further reactions
D-Fructose 1,6-bisphosphate <=> D-Glyceraldehyde 3-phosphate. D-Fructose 1,6-bisphosphate <=> Glycerone phosphate + D-Glyceraldehyde 3-phosphate (R01068, EC 4.1.2.13). Catalysed by fructose-bisphosphate aldolase, class I: fda (RLO149_c022480); fructose-bisphosphate aldolase, class II: RLO149_c000110.
D-Ribose 5-phosphate <=> 5-Phospho-alpha-D-ribose 1-diphosphate. ATP + D-Ribose 5-phosphate <=> AMP + 5-Phospho-alpha-D-ribose 1-diphosphate (R01049, EC 2.7.6.1). Catalysed by ribose-phosphate pyrophosphokinase: prs (RLO149_c027300).
2-Dehydro-3-deoxy-D-gluconate => 2-Dehydro-3-deoxy-6-phospho-D-gluconate. ATP + 2-Dehydro-3-deoxy-D-gluconate <=> ADP + 2-Dehydro-3-deoxy-6-phospho-D-gluconate (R01541, EC 2.7.1.45). Catalysed by 2-dehydro-3-deoxygluconokinase: RLO149_c038710.
D-Fructose 1,6-bisphosphate => D-Fructose 6-phosphate. D-Fructose 1,6-bisphosphate + H2O <=> D-Fructose 6-phosphate + Orthophosphate (R00762, EC 3.1.3.11). Catalysed by fructose-1,6-bisphosphatase II / sedoheptulose-1,7-bisphosphatase: glpX (RLO149_c020160).
alpha-D-Glucose 6-phosphate <=> beta-D-Fructose 6-phosphate (R02740, EC 5.3.1.9). Catalysed by glucose-6-phosphate isomerase: pgi.
D-Glycerate => 2-Phospho-D-glycerate. D-Glycerate + ATP <=> 2-Phospho-D-glycerate + ADP (R08572, EC 2.7.1.165). Catalysed by glycerate 2-kinase: ttuD (RLO149_c011250).
D-Glucono-1,5-lactone => D-Gluconic acid. D-Glucono-1,5-lactone + H2O <=> D-Gluconic acid (R01519, EC 3.1.1.17). Catalysed by gluconolactonase: RLO149_c007140, RLO149_c037910.
D-Ribose <=> D-Ribose 5-phosphate. ATP + D-Ribose <=> ADP + D-Ribose 5-phosphate (R01051, EC 2.7.1.15). Catalysed by ribokinase: RLO149_c006800, RLO149_c006970, RLO149_c041800.
alpha-D-Ribose 1-phosphate <=> D-Ribose 5-phosphate (R01057, EC 5.4.2.2, 5.4.2.7). Catalysed by phosphoglucomutase: pgm (RLO149_c015700); phosphopentomutase: deoB (RLO149_c004590).
2-Deoxy-D-ribose 1-phosphate <=> 2-Deoxy-D-ribose 5-phosphate (R02749, EC 5.4.2.7). Catalysed by phosphopentomutase: deoB.
2-Deoxy-D-ribose 5-phosphate <=> D-Glyceraldehyde 3-phosphate. 2-Deoxy-D-ribose 5-phosphate <=> D-Glyceraldehyde 3-phosphate + Acetaldehyde (R01066, EC 4.1.2.4). Catalysed by deoxyribose-phosphate aldolase: deoC (RLO149_c038780).
Deoxyribose <=> 2-Deoxy-D-ribose 5-phosphate. 2-Deoxy-D-ribose 5-phosphate + ADP <=> Deoxyribose + ATP (R02750, EC 2.7.1.15). Catalysed by ribokinase: RLO149_c006800, RLO149_c006970, RLO149_c041800.
D-Ribose 1,5-bisphosphate => 5-Phospho-alpha-D-ribose 1-diphosphate. D-Ribose 1,5-bisphosphate + ATP <=> 5-Phospho-alpha-D-ribose 1-diphosphate + ADP (R06836, EC 2.7.4.23). Catalysed by ribose 1,5-bisphosphokinase: phnN (RLO149_c016780).

## Modules complete in this genome
Glucuronate degradation, glucuronate => pyruvate + glyceraldehyde-3P (M00061)
PRPP biosynthesis, ribose-5P => PRPP (M00005)
Pentose phosphate pathway, non-oxidative phase, fructose-6P => ribose-5P (M00007)
Entner-Doudoroff pathway, glucose-6P => glyceraldehyde-3P + pyruvate (M00008)
